Pathway: Phenylalanine, tyrosine and tryptophan biosynthesis - Richelia sinica
KEGG pathway rsin00400
Organism: Richelia sinica (Prokaryotes > Bacteria > Cyanobacteriota > Richelia)
Derived from the reference map by orthology, which does not show that the pathway is active here.
Only part of this genome's gene assignments is listed here.
Class: Metabolism > Amino acid metabolism

Tryptophan biosynthesis, chorismate => tryptophan (module M00023, complete in this genome)
(1) Chorismate => Anthranilate. Chorismate + Ammonia <=> Anthranilate + Pyruvate + H2O (R00985, EC 4.1.3.27). Catalysed by anthranilate synthase component I: B6N60_04151; anthranilate synthase component II: B6N60_05238. Alternatively: Chorismate + L-Glutamine <=> Anthranilate + Pyruvate + L-Glutamate (R00986, EC 4.1.3.27). Catalysed by anthranilate synthase component I: B6N60_04151; anthranilate synthase component II: B6N60_05238.
(2) Anthranilate <=> N-(5-Phospho-D-ribosyl)anthranilate. N-(5-Phospho-D-ribosyl)anthranilate + Diphosphate <=> Anthranilate + 5-Phospho-alpha-D-ribose 1-diphosphate (R01073, EC 2.4.2.18). Catalysed by anthranilate phosphoribosyltransferase: B6N60_01695.
(3) N-(5-Phospho-D-ribosyl)anthranilate <=> 1-(2-Carboxyphenylamino)-1-deoxy-D-ribulose 5-phosphate (R03509, EC 5.3.1.24). Catalysed by phosphoribosylanthranilate isomerase: B6N60_03099.
(4) 1-(2-Carboxyphenylamino)-1-deoxy-D-ribulose 5-phosphate <=> Indoleglycerol phosphate. 1-(2-Carboxyphenylamino)-1-deoxy-D-ribulose 5-phosphate <=> Indoleglycerol phosphate + CO2 + H2O (R03508, EC 4.1.1.48). Catalysed by indole-3-glycerol phosphate synthase: B6N60_01533, B6N60_02513.
(5) Indoleglycerol phosphate <=> L-Tryptophan. L-Serine + Indoleglycerol phosphate <=> L-Tryptophan + D-Glyceraldehyde 3-phosphate + H2O (R02722, EC 4.2.1.20). Catalysed by tryptophan synthase alpha chain: B6N60_01851; tryptophan synthase beta chain: B6N60_03387.

Shikimate pathway, phosphoenolpyruvate + erythrose-4P => chorismate (module M00022, partly present)
(1) Phosphoenolpyruvate + D-Erythrose 4-phosphate => 2-Dehydro-3-deoxy-D-arabino-heptonate 7-phosphate. Phosphoenolpyruvate + D-Erythrose 4-phosphate + H2O <=> 2-Dehydro-3-deoxy-D-arabino-heptonate 7-phosphate + Orthophosphate (R01826, EC 2.5.1.54). Catalysed by 3-deoxy-7-phosphoheptulonate synthase: B6N60_01146; 3-deoxy-7-phosphoheptulonate synthase: B6N60_01056, B6N60_01099.
(2) 2-Dehydro-3-deoxy-D-arabino-heptonate 7-phosphate => 3-Dehydroquinate. 2-Dehydro-3-deoxy-D-arabino-heptonate 7-phosphate <=> 3-Dehydroquinate + Orthophosphate (R03083, EC 4.2.3.4). Catalysed by 3-dehydroquinate synthase: B6N60_00970.
(3) 3-Dehydroquinate <=> 3-Dehydroshikimate. 3-Dehydroquinate <=> 3-Dehydroshikimate + H2O (R03084, EC 4.2.1.10). Catalysed by 3-dehydroquinate dehydratase II: B6N60_01656.
(4) 3-Dehydroshikimate <=> Shikimate. Reaction R02413.
(5) Shikimate => Shikimate 3-phosphate. ATP + Shikimate <=> ADP + Shikimate 3-phosphate (R02412, EC 2.7.1.71). Catalysed by shikimate kinase: B6N60_04078.
(6) Shikimate 3-phosphate <=> 5-O-(1-Carboxyvinyl)-3-phosphoshikimate. Phosphoenolpyruvate + Shikimate 3-phosphate <=> Orthophosphate + 5-O-(1-Carboxyvinyl)-3-phosphoshikimate (R03460, EC 2.5.1.19). Catalysed by 3-phosphoshikimate 1-carboxyvinyltransferase: B6N60_01928.
(7) 5-O-(1-Carboxyvinyl)-3-phosphoshikimate => Chorismate. 5-O-(1-Carboxyvinyl)-3-phosphoshikimate <=> Chorismate + Orthophosphate (R01714, EC 4.2.3.5). Catalysed by chorismate synthase: B6N60_03852.

Phenylalanine biosynthesis, chorismate => phenylpyruvate => phenylalanine (module M00024, partly present)
(1) Chorismate <=> Prephenate (R01715, EC 5.4.99.5). Catalysed by chorismate mutase: B6N60_05211.
(2) Prephenate => Phenylpyruvate. Prephenate <=> Phenylpyruvate + H2O + CO2 (R01373, EC 4.2.1.51). Catalysed by prephenate dehydratase: B6N60_05135.
(3) Phenylpyruvate <=> L-Phenylalanine. L-Phenylalanine + 2-Oxoglutarate <=> Phenylpyruvate + L-Glutamate (R00694, EC 2.6.1.1, 2.6.1.9). Catalysed by aspartate aminotransferase: B6N60_01179; histidinol-phosphate aminotransferase: B6N60_00801, B6N60_03069.

Further reactions
  3-(4-Hydroxyphenyl)pyruvate <=> L-Tyrosine. L-Tyrosine + 2-Oxoglutarate <=> 3-(4-Hydroxyphenyl)pyruvate + L-Glutamate (R00734, EC 2.6.1.1, 2.6.1.9). Catalysed by aspartate aminotransferase: B6N60_01179; histidinol-phosphate aminotransferase: B6N60_00801, B6N60_03069.
  L-Arogenate => L-Tyrosine. L-Arogenate + NADP+ <=> L-Tyrosine + CO2 + NADPH + H+ (R00733, EC 1.3.1.78). Catalysed by arogenate dehydrogenase (NADP+): B6N60_01578.
  L-Arogenate => L-Phenylalanine. L-Arogenate <=> L-Phenylalanine + H2O + CO2 (R00691, EC 4.2.1.51). Catalysed by prephenate dehydratase: B6N60_05135.
  Indoleglycerol phosphate <=> Indole. Indoleglycerol phosphate <=> Indole + D-Glyceraldehyde 3-phosphate (R02340, EC 4.2.1.20). Catalysed by tryptophan synthase alpha chain: B6N60_01851; tryptophan synthase beta chain: B6N60_03387.
  Indole => L-Tryptophan. L-Serine + Indole <=> L-Tryptophan + H2O (R00674, EC 4.2.1.20). Catalysed by tryptophan synthase alpha chain: B6N60_01851; tryptophan synthase beta chain: B6N60_03387.

Modules complete in this genome
  Tryptophan biosynthesis, chorismate => tryptophan (M00023)
